Taurine and hypotaurine metabolism - Winkia neuii subsp. anitrata
KEGG pathway wne00430
Organism: Winkia neuii subsp. anitrata (Prokaryotes > Bacteria > Actinomycetota > Winkia)
Genes are placed on KEGG's reference pathway by orthology. The organism may not use every step.
Only part of this genome's gene assignments is listed here.
Class: Metabolism > Metabolism of other amino acids

## Phosphate acetyltransferase-acetate kinase pathway, acetyl-CoA => acetate (module M00579, complete in this genome)
1. Acetyl-CoA <=> Acetyl phosphate. Acetyl-CoA + Orthophosphate <=> CoA + Acetyl phosphate (R00230, EC 2.3.1.8). Catalysed by phosphate acetyltransferase: pta (PIG85_02630).
2. Acetyl phosphate <=> Acetate. ATP + Acetate <=> ADP + Acetyl phosphate (R00315, EC 2.7.2.1). Catalysed by acetate kinase: PIG85_02625.

## Further reactions
* L-Alanine <=> Pyruvate. L-Alanine + NAD+ + H2O <=> Pyruvate + Ammonia + NADH + H+ (R00396, EC 1.4.1.1). Catalysed by alanine dehydrogenase: ald (PIG85_09785).

## Modules complete in this genome
* Phosphate acetyltransferase-acetate kinase pathway, acetyl-CoA => acetate (M00579)
